CTP biosynthesis via salvage pathway in Botryotinia calthae

Class: Pyrimidine metabolism. Proteins placed by automatic annotation (unreviewed entries).

Sub-pathway: CTP from cytidine
Step 1 of 3: uridine/cytidine kinase (EC 2.7.1.48). Genes: BOTCAL_0012g00570 (A0A4Y8DIW1)
  cytidine + ATP = CMP + ADP + H(+) [RHEA:24674]
  uridine + ATP = UMP + ADP + H(+) [RHEA:16825]
